pyruvate decarboxylation to acetyl CoA

Organism: Coccomyxa subellipsoidea C-169
Source: CsubellipsoideaCyc 1.0 (computationally predicted pathway/genome database)

Identifier: PYRUVDEHYD-PWY
Synonyms: pyruvate dehydrogenase complex; acetyl-CoA biosynthesis I (pyruvate dehydrogenase complex)
Pathway class: Acetyl-CoA Biosynthesis; Carboxylic Acid Degradation
Part of: superpathway of acetyl-CoA biosynthesis; superpathway of cytosolic glycolysis (plants), pyruvate dehydrogenase and TCA cycle
Linked pathways: acetyl-CoA -> TCA cycle; pyruvate -> Glycolysis
Evidence: computational

Summary:
Supporting evidence for this pathway in Coccomyxa subellipsoidea C-169: This pathway is on the list of Common Viridiplantae Pathways, which includes pathways that are thought to be present in all or most Viridiplantae species including algae. 

Summary from MetaCyc:

General Background

2-oxo acid dehydrogenase complexes convert 2-oxo acids to the corresponding acyl-CoA derivatives and produce NADH and CO2 in an irreversible reaction. Five members of this family are known at present, including the pyruvate dehydrogenase complex (PDHC - this pathway), the 2-oxoglutarate dehydrogenase complex (OGDHC), the branched-chain α-keto acid dehydrogenase complex (BCDHC), the glycine cleavage complex (GDHC), and the acetoin dehydrogenase complex (ADHC). They all function at strategic points in (usually aerobic) catabolic pathways and are subject to stringent control [PMID 9655933].

With the exception of GDHC, the 2-oxo acid dehydrogenase complexes share a common structure. They consist of three main components, namely a 2-oxo acid dehydrogenase (E1), a dihydrolipoamide acyltransferase (E2), and dihydrolipoamide dehydrogenase (E3). In Gram-positive bacteria and mitochondria, the E1 component is a heterodimer composed of two subunits, while in Gram-negative bacteria it is made of a single type of subunit.

In all cases described so far, many copies of each subunit assemble to form the full complex. For example, the Escherichia coli pyruvate dehydrogenase comprises 24, 24, and 12 units of the E1, E2, and E3 components, respectively. The core of the complex is made of either 24 (Gram-negative bacteria) or 60 (mitochondria) E2 units, which contain the lipoyl active site in the form of lipoyllysine, as well as binding sites for the other two subunits. E1, which contains a thiamine diphosphate cofactor, catalyzes the binding of the 2-oxo acid to the lipoyl group of E2, which then transfers an acyl group (the nature of the acyl group depends on the particular enzyme) to coenzyme A, forming an acyl-CoA. During this transfer, the lipoyl group is reduced to dihydrolipoyl. E3 then transfers the protons to NAD, forming NADH and restoring the dihydrolipoyllysine group back to lipoyllysine.

Cryoelectron microscopy of PDHC from Geobacillus stearothermophilus [PMID 12411477] and ox kidney [PMID 11752427] has revealed that the E2 inner core is surrounded by an outer shell of E1 and E3 components, with the lipoyl domains confined to the annular space between them where they must make successive journeys between the three types of active sites (E1-E3), which are physically far apart [PMID 12795594].

About This Pathway

In the pathway illustrated here, pyruvate is converted to acetyl-CoA and CO2, a key reaction of central metabolism, which links the substrate-level phosphorylation pathway glycolysis (which ends with the generation of pyruvate) to the TCA cycle I (prokaryotic), which accepts the input of acetyl-CoA.

The pyruvate dehydrogenase, which in Escherichia coli consists of 24 E1 subunits, 24 E2 subunits, and 12 E3 subunits, catalyzes three reactions that constitute a cycle. The three reactions can be summarized by the reaction

pyruvate + coenzyme A + NAD+ => acetyl-CoA + CO2 + NADH.

During aerobic growth of Escherichia coli the cycle is an essential source of acetyl-CoA to feed the TCA cycle I (prokaryotic) and thereby to satisfy the cellular requirements for the precursor metabolites it forms. Mutant strains defective in the complex require an exogenous source of acetate during aerobic growth, but not under anaerobic conditions,since during anaerobic growth pyruvate formate lyase generates acetyl-CoA from pyruvate. Mutant strains lacking pyruvate formate lyase have the reverse phenotype.

In some strains of Mycoplasma pneumoniae the multienzyme complex reaction is part of an alternate path from phosphoenolpyruvate to oxaloacetate [PMID 8948633, 9439886, 3141576].

Plants have two forms of pyruvate dehydrogenase complex, one in the plastid and the other in the mitochondrion. The two complexes have distinct physiological roles. The plastid pyruvate dehydrogenase complex provides the main acetyl-CoA source for de novo fatty acid biosynthesis (fatty acid biosynthesis initiation I). The mitochondrial complex provides acetyl-CoA for the TCA cycle I (prokaryotic) cycle and NADH for oxidative phosphorylation. Both complexes are feedback inhibited by acetyl-CoA and NADH. However the two complexes differ in other aspects of enzyme characteristics. The mitochondrial complex but not the plastid one is regulated by phosphorylation. The plastid complex requires higher Mg2+ concentration and more alkaline pH for maximal enzyme activity [PMID 12631264].

Reaction steps:
1. coenzyme A + a [pyruvate dehydrogenase E2 protein] N6-S-acetyldihydrolipoyl-L-lysine => acetyl-CoA + a [pyruvate dehydrogenase E2 protein] N6-dihydrolipoyl-L-lysine (EC 2.3.1.12; RXN0-1133)
   enzyme: lipoate acetyltransferase, encoded by 31081, 26915, 23293; evidence: computational
   follows step 3
2. a [pyruvate dehydrogenase E2 protein] N6-dihydrolipoyl-L-lysine + NAD+ => a [pyruvate dehydrogenase E2 protein] N6-lipoyl-L-lysine + NADH + H+ (EC 1.8.1.4; RXN0-1132)
   no enzyme is linked to this step in the database
3. pyruvate + a [pyruvate dehydrogenase E2 protein] N6-lipoyl-L-lysine + H+ => a [pyruvate dehydrogenase E2 protein] N6-S-acetyldihydrolipoyl-L-lysine + CO2 (EC 1.2.4.1; RXN0-1134)
   enzyme: pyruvate:[dihydrolipoyllysine-residue acetyltransferase]-lipoyllysine 2-oxidoreductase, encoded by 53517, 31344, 63548, 21931, 15759, 52298; evidence: computational

Genes (11): 31081, 26915, 23293, 53517, 31344, 63548, 21931, 15759, 52298, 35270, 67663
